Tryptophan metabolism - Pseudoalteromonas nigrifaciens
KEGG pathway png00380
Organism: Pseudoalteromonas nigrifaciens (Prokaryotes > Bacteria > other Gammaproteobacteria > Pseudoalteromonas)
Genes are placed on KEGG's reference pathway by orthology. The organism may not use every step.
Class: Metabolism > Amino acid metabolism

[Reactions]
3-Hydroxy-L-kynurenine => 3-Hydroxyanthranilate. 3-Hydroxy-L-kynurenine + H2O <=> 3-Hydroxyanthranilate + L-Alanine (R02668, EC 3.7.1.3). Catalysed by kynureninase: PNIG_a0065.
3-Hydroxyanthranilate => Cinnavalininate. 2 3-Hydroxyanthranilate + 4 Oxygen <=> Cinnavalininate + 2 Superoxide + 2 Hydrogen peroxide + 2 H+ (R02670, EC 1.11.1.6). Catalysed by catalase: katE (PNIG_a2355), katE (PNIG_b0302).
(Indol-3-yl)acetamide => Indole-3-acetate. (Indol-3-yl)acetamide + H2O <=> Indole-3-acetate + Ammonia (R03096, EC 3.5.1.4). Catalysed by amidase: gatA (PNIG_a1095).
L-Formylkynurenine => Formylanthranilate. L-Formylkynurenine + H2O <=> Formylanthranilate + L-Alanine (R03936, EC 3.7.1.3). Catalysed by kynureninase: PNIG_a0065.
L-Kynurenine => Anthranilate. L-Kynurenine + H2O <=> Anthranilate + L-Alanine (R00987, EC 3.7.1.3). Catalysed by kynureninase: PNIG_a0065.
2-Oxoadipate => Glutaryl-CoA. 2-Oxoadipate + CoA + NAD+ <=> Glutaryl-CoA + CO2 + NADH + H+ (R01933, EC 1.2.1.-). Catalysed by dihydrolipoyl dehydrogenase: pdhD (PNIG_a0489), pdhD (PNIG_a0919); 2-oxoglutarate dehydrogenase E2 component (dihydrolipoamide succinyltransferase): sucB (PNIG_a2155).
Crotonoyl-CoA => (S)-3-Hydroxybutanoyl-CoA. (S)-3-Hydroxybutanoyl-CoA <=> Crotonoyl-CoA + H2O (R03026, EC 4.2.1.17). Catalysed by enoyl-CoA hydratase: PNIG_a1061; 3-hydroxyacyl-CoA dehydrogenase / enoyl-CoA hydratase / 3-hydroxybutyryl-CoA epimerase: fadJ (PNIG_a1168); 3-hydroxyacyl-CoA dehydrogenase / enoyl-CoA hydratase / 3-hydroxybutyryl-CoA epimerase / enoyl-CoA isomerase: fadB (PNIG_a0014).
(S)-3-Hydroxybutanoyl-CoA => Acetoacetyl-CoA. (S)-3-Hydroxybutanoyl-CoA + NAD+ <=> Acetoacetyl-CoA + NADH + H+ (R01975, EC 1.1.1.35). Catalysed by 3-hydroxyacyl-CoA dehydrogenase / enoyl-CoA hydratase / 3-hydroxybutyryl-CoA epimerase: fadJ; 3-hydroxyacyl-CoA dehydrogenase / enoyl-CoA hydratase / 3-hydroxybutyryl-CoA epimerase / enoyl-CoA isomerase: fadB.
Acetoacetyl-CoA => Acetyl-CoA. 2 Acetyl-CoA <=> CoA + Acetoacetyl-CoA (R00238, EC 2.3.1.16, 2.3.1.9). Catalysed by acetyl-CoA C-acetyltransferase: atoB (PNIG_a2775), atoB (PNIG_a1929), atoB (PNIG_a1093), atoB (PNIG_a2091), PNIG_a1082.
